L-arginine degradation via AST pathway in Kosakonia arachidis

Class: Amino-acid degradation. Proteins placed by automatic annotation (unreviewed entries).

Sub-pathway: L-glutamate and succinate from L-arginine
Step 1 of 5: arginine N-succinyltransferase (EC 2.3.1.109). Genes: astA (SAMN05192562_1011059, A0A1I6ZB04)
  succinyl-CoA + L-arginine = N(2)-succinyl-L-arginine + CoA + H(+) [RHEA:15185]
Step 2 of 5: N-succinylarginine dihydrolase (EC 3.5.3.23). Genes: astB (SAMN05192562_1011061, A0A1I6ZB40)
  N(2)-succinyl-L-arginine + 2 H2O + 2 H(+) = N(2)-succinyl-L-ornithine + 2 NH4(+) + CO2 [RHEA:19533]
Step 4 of 5: succinylglutamate-semialdehyde dehydrogenase (EC 1.2.1.71). Genes: astD (SAMN05192562_1011060, A0A1I6ZB22)
  N-succinyl-L-glutamate 5-semialdehyde + NAD(+) + H2O = N-succinyl-L-glutamate + NADH + 2 H(+) [RHEA:10812]
Step 5 of 5: succinylglutamate desuccinylase (EC 3.5.1.96). Genes: astE (SAMN05192562_1011062, A0A1I6ZB52)
  N-succinyl-L-glutamate + H2O = L-glutamate + succinate [RHEA:15169]
